Shoot gravitropism: development, growth, and architecture of shoot in response to gravity

Organism: Corchorus capsularis
Source: Plant Reactome R-CCP-9924422; GO: gravitropism (GO:0009630)

Inferred computationally, by protein orthology, from the curated rice pathway; names of forms and residue numbers follow that pathway's proteins.

Parent pathway: Gravitropism under normal or artificial gravity environments
Contains the pathways:
- Gravity sensing and statolith sedimentation
- Strigolactone signaling
- Strigolactone-mediated axillary bud dormancy and suppression of tillering
- Shoot (tiller) formation and regulation of tiller angle

Members (sub-pathways included) (35): CCACVL1_02225, CCACVL1_02292, CCACVL1_02798, CCACVL1_04832, CCACVL1_05758, CCACVL1_07910, CCACVL1_08055, CCACVL1_08430, CCACVL1_08870, CCACVL1_10864, CCACVL1_14338, CCACVL1_14440, CCACVL1_14929, CCACVL1_15885, CCACVL1_16499, CCACVL1_17171, CCACVL1_18269, CCACVL1_19248, CCACVL1_19430, CCACVL1_20289, CCACVL1_21735, CCACVL1_22508, CCACVL1_23363, CCACVL1_23364, CCACVL1_24464, CCACVL1_24466, CCACVL1_24733, CCACVL1_26215, CCACVL1_26221, CCACVL1_27672, CCACVL1_27789, CCACVL1_28802, CCACVL1_29676, CCACVL1_29680, CCACVL1_30636